Starch and sucrose metabolism - Neomonachus schauinslandi (Hawaiian monk seal)
KEGG pathway nsu00500
Organism: Neomonachus schauinslandi (Hawaiian monk seal) (Eukaryotes > Animals > Mammals > Carnivora)
Projected from a reference pathway through KEGG orthologs, so not all of it need apply to this organism.
Class: Metabolism > Carbohydrate metabolism

[Glycogen biosynthesis, glucose-1P => glycogen/starch (module M00854, complete in this genome)]
Step 1: D-Glucose 1-phosphate => UDP-glucose. UTP + D-Glucose 1-phosphate <=> Diphosphate + UDP-glucose (R00289, EC 2.7.7.9). Catalysed by UTP--glucose-1-phosphate uridylyltransferase: UGP2 (110588766).
Step 2: UDP-glucose => Amylose. UDP-glucose + Amylose <=> UDP + Amylose (R00292, EC 2.4.1.11). Catalysed by glycogen synthase: GYS1 (110572856), GYS2 (110580940); glycogenin: GYG1 (110576785), GYG2 (110588983).
Step 3: From the substrate of step 1: D-Glucose 1-phosphate => ADP-glucose. Reaction R00948. No gene is listed for this step.
Step 4: ADP-glucose => Amylose. Reaction R02421. No gene is listed for this step.
Step 5: Amylose <=> Starch (R02110, EC 2.4.1.18). Catalysed by 1,4-alpha-glucan branching enzyme: GBE1 (110579742).

[Glycogen degradation, glycogen => glucose-6P (module M00855, complete in this genome)]
Step 1: Starch => D-Glucose 1-phosphate. Starch + Orthophosphate <=> Amylose + D-Glucose 1-phosphate (R02111, EC 2.4.1.1). Catalysed by glycogen phosphorylase: PYGM (110575956), PYGB (110589973), PYGL (110590528); glycogen debranching enzyme: AGL (110580561).
Step 2: D-Glucose 1-phosphate <=> D-Glucose 6-phosphate (R08639, EC 5.4.2.2). Catalysed by phosphoglucomutase: PGM1 (110571837).

[Further reactions]
D-Glucose => D-Glucose 6-phosphate. ATP + D-Glucose <=> ADP + D-Glucose 6-phosphate (R00299, EC 2.7.1.1, 2.7.1.2). Catalysed by hexokinase: HK3 (110588350), HK2 (110588874), HKDC1 (110589230), HK1 (110589652); glucokinase: GCK (110592634).
D-Glucose 6-phosphate => D-Glucose. D-Glucose 6-phosphate + H2O <=> D-Glucose + Orthophosphate (R00303, EC 3.1.3.9). Catalysed by glucose-6-phosphatase: G6PC3 (110573191), G6PC1 (110573213), G6PC2 (110592291).
D-Glucose 6-phosphate <=> D-Fructose 6-phosphate (R00771, EC 5.3.1.9). Catalysed by glucose-6-phosphate isomerase: GPI (110590345).
D-Glucose 1-phosphate => alpha-D-Glucose 1,6-bisphosphate. 3-Phospho-D-glyceroyl phosphate + D-Glucose 1-phosphate <=> 3-Phospho-D-glycerate + alpha-D-Glucose 1,6-bisphosphate (R01660, EC 2.7.1.106). Catalysed by glucose-1,6-bisphosphate synthase: PGM2L1 (110593391).
Cellobiose => D-Glucose. Cellobiose + H2O <=> 2 D-Glucose (R00306, EC 3.2.1.21). Catalysed by beta-glucosidase: 110571335.
Cellodextrin => Cellobiose + D-Glucose. Cellodextrin + (n-2) H2O <=> (n-2) D-Glucose + Cellobiose (R02887, EC 3.2.1.21). Catalysed by beta-glucosidase: 110571335.
Starch => D-Glucose. Starch + H2O <=> D-Glucose + Starch (R01790, EC 3.2.1.3). Catalysed by maltase-glucoamylase: 110582814, MGAM (110582816).
Starch <=> Dextrin + Maltose (R02112, EC 3.2.1.1). Catalysed by alpha-amylase: 110580499.
Maltose => D-Glucose. Maltose + H2O <=> 2 D-Glucose (R00028, EC 3.2.1.20). Catalysed by maltase-glucoamylase: 110582814, MGAM; lysosomal alpha-glucosidase: GAA (110572567); neutral alpha-glucosidase C: GANC (110585566).
Dextrin => D-Glucose. Dextrin + H2O <=> D-Glucose + Dextrin (R01791, EC 3.2.1.10, 3.2.1.3). Catalysed by sucrase-isomaltase: SI (110591708); maltase-glucoamylase: 110582814, MGAM.
Maltodextrin => Maltose. Maltodextrin + H2O <=> Maltose (R11262, EC 3.2.1.1). Catalysed by alpha-amylase: 110580499.
UDP-glucose => D-Glucose 1-phosphate. UDP-glucose + H2O <=> UMP + D-Glucose 1-phosphate (R00287, EC 3.6.1.9). Catalysed by ectonucleotide pyrophosphatase/phosphodiesterase family member 1/3: ENPP1 (110583164), ENPP3 (110583244).
Sucrose => D-Glucose + D-Fructose. Sucrose + H2O <=> D-Fructose + D-Glucose (R00801, EC 3.2.1.10, 3.2.1.20, 3.2.1.48). Catalysed by sucrase-isomaltase: SI; maltase-glucoamylase: 110582814, MGAM; lysosomal alpha-glucosidase: GAA; neutral alpha-glucosidase C: GANC.
D-Fructose => D-Fructose 6-phosphate. ATP + D-Fructose <=> ADP + D-Fructose 6-phosphate (R00760, EC 2.7.1.1). Catalysed by hexokinase: HK3, HK2, HKDC1, HK1.
Isomaltose => D-Glucose. Isomaltose + H2O <=> alpha-D-Glucose + D-Glucose (R01718, EC 3.2.1.10). Catalysed by sucrase-isomaltase: SI.
beta-D-Glucoside => D-Glucose. beta-D-Glucoside + H2O <=> D-Glucose + ROH (R03527, EC 3.2.1.21). Catalysed by beta-glucosidase: 110571335.

[Other genes on the map]
PGM2 (110590748): phosphoglucomutase-2 isoform X2 [K15779; EC 5.4.2.2, 5.4.2.7]

[Compounds on the reference map, across all species]
UDP-glucose; D-Glucose; D-Fructose 6-phosphate; Sucrose; D-Glucose 6-phosphate; D-Fructose; D-Glucose 1-phosphate; Cellobiose; Maltose; Isomaltose; Starch; Dextran; GDP-glucose; ADP-glucose; CDP-glucose; beta-D-Glucose 1-phosphate; alpha,alpha'-Trehalose 6-phosphate; Amylose; Dextrin; Cellulose; beta-D-Glucoside; 1,3-beta-D-Glucan; Cyclomaltodextrin; alpha,alpha-Trehalose; alpha-D-Glucose 1,6-bisphosphate; Levanbiose; Cellodextrin; Maltodextrin; Sucrose 6'-phosphate; Maltose 6'-phosphate; (2,1-beta-D-Fructosyl)n; 6-Phospho-beta-D-glucosyl-(1,4)-D-glucose; 3-Ketosucrose; Levan; 1-alpha-D-[(1->4)-alpha-D-Glucosyl](n-1)-alpha-D-glucopyranoside; Sucrose 6-phosphate; alpha-Maltose 1-phosphate

[Modules complete in this genome]
Glycogen degradation, glycogen => glucose-6P (M00855)
Glycogen biosynthesis, glucose-1P => glycogen/starch (M00854)

[Related pathways]
Glycolysis / Gluconeogenesis; Amino sugar and nucleotide sugar metabolism
